Mismatch repair - Moraxella bovis
KEGG pathway mboi03430
Organism: Moraxella bovis (Prokaryotes > Bacteria > other Gammaproteobacteria > Moraxella)
Projected from a reference pathway through KEGG orthologs, so not all of it need apply to this organism.
Class: Genetic Information Processing > Replication and repair

Genes:
* DQF64_09115: exodeoxyribonuclease VII large subunit [K03601; EC 3.1.11.6]
* DQF64_08045: exodeoxyribonuclease VII [K03602; EC 3.1.11.6]
* recJ (DQF64_03265): single-stranded-DNA-specific exonuclease RecJ [K07462; EC 3.1.-.-]
* DQF64_05940: hypothetical protein [K03111]
* DQF64_13350: single-stranded DNA-binding protein [K03111]
* DQF64_08010: DNA polymerase III subunit alpha [K02337; EC 2.7.7.7]
* DQF64_00015: DNA polymerase III subunit beta [K02338; EC 2.7.7.7]
* DQF64_06245: DNA polymerase III subunit gamma/tau [K02343; EC 2.7.7.7]
* holA (DQF64_10650): DNA polymerase III subunit delta [K02340; EC 2.7.7.7]
* DQF64_03965: DNA polymerase III subunit delta' [K02341; EC 2.7.7.7]
* DQF64_05970: transposase [K02342; EC 2.7.7.7]
* DQF64_00910: 3'-5' exonuclease [K02342; EC 2.7.7.7]
* ligA (DQF64_10955): DNA ligase [K01972; EC 6.5.1.2]
* DQF64_12835: DNA adenine methylase [K06223; EC 2.1.1.72]
